A KEGG organism pathway
Organism: Escherichia fergusonii (Prokaryotes > Bacteria > Enterobacteria > Escherichia)
Genes are placed on KEGG's reference pathway by orthology. The organism may not use every step.

## Reactions
L-Methionine => S-Adenosyl-L-methionine. Orthophosphate + Diphosphate + S-Adenosyl-L-methionine <=> ATP + L-Methionine + H2O (R00177, EC 2.5.1.6). Catalysed by S-adenosylmethionine synthetase: metK (EFER_2881).
cis-beta-D-Glucosyl-2-hydroxycinnamate => cis-2-Hydroxycinnamate. cis-beta-D-Glucosyl-2-hydroxycinnamate + H2O <=> cis-2-Hydroxycinnamate + D-Glucose (R04998, EC 3.2.1.21). Catalysed by beta-glucosidase: bglX (EFER_2219).
3-Dehydroshikimate => 3,5-Dehydroshikimate. 3-Dehydroshikimate + NADP+ <=> 3,5-Dehydroshikimate + NADPH + H+ (R12885, EC 1.1.1.25). Catalysed by shikimate dehydrogenase: aroE (EFER_3265).

The pathway described above: Biosynthesis of various plant secondary metabolites - Escherichia fergusonii
KEGG pathway efe00999
Class: Metabolism > Biosynthesis of other secondary metabolites
